Glycolysis in Parasphingopyxis lamellibrachiae

Class: Carbohydrate degradation. Proteins placed by automatic annotation (unreviewed entries).

Sub-pathway: D-glyceraldehyde 3-phosphate and glycerone phosphate from D-glucose
Step 2 of 4: glucose-6-phosphate isomerase (EC 5.3.1.9). Genes: pgi (DFR46_2799, A0A3D9FIX8)
  alpha-D-glucose 6-phosphate = beta-D-fructose 6-phosphate [RHEA:11816]

Sub-pathway: D-glyceraldehyde 3-phosphate from glycerone phosphate
Step 1 of 1: triose-phosphate isomerase (EC 5.3.1.1). Genes: tpiA (DFR46_0394, A0A3D9FCE0)
  D-glyceraldehyde 3-phosphate = dihydroxyacetone phosphate [RHEA:18585]

Sub-pathway: pyruvate from D-glyceraldehyde 3-phosphate
Step 2 of 5: phosphoglycerate kinase (EC 2.7.2.3). Genes: pgk (DFR46_0344, A0A3D9FC95)
  (2R)-3-phosphoglycerate + ATP = (2R)-3-phospho-glyceroyl phosphate + ADP [RHEA:14801]
Step 3 of 5: phosphoglycerate mutase (2,3-diphosphoglycerate-dependent) (EC 5.4.2.11); phosphoglycerate mutase (2,3-diphosphoglycerate-independent) (EC 5.4.2.12). Genes: gpmA (DFR46_2299, A0A3D9FHJ9)
  (2R)-2-phosphoglycerate = (2R)-3-phosphoglycerate [RHEA:15901]
Step 4 of 5: phosphopyruvate hydratase (EC 4.2.1.11). Genes: eno (DFR46_0535, A0A3D9FCJ6), eno (DFR46_2396, A0A3D9FHT5)
  (2R)-2-phosphoglycerate = phosphoenolpyruvate + H2O [RHEA:10164]
Step 5 of 5: pyruvate kinase (EC 2.7.1.40). Genes: DFR46_2308 (A0A3D9FHJ7)
  pyruvate + ATP = phosphoenolpyruvate + ADP + H(+) [RHEA:18157]

Not placed at a step:
Other members. Genes: DFR46_0347 (A0A3D9FE82)
